MapMan bin: Protein modification > phosphorylation > AGC protein kinase superfamily > protein kinase (AGC-VIII)
Species: Punica granatum
Database: MapMan bin assignment (PLAZA 5.0)
Identifier: 18.4.6.5
Parent bin: Protein modification > phosphorylation > AGC protein kinase superfamily

Genes assigned to this bin (15):
PGR004G0237 PGR004G1050 PGR031G2283 PGR031G2629 PGR031G2679 PGR042G3336 PGR083G0656 PGR083G1942 PGR083G2394 PGR102G0563 PGR102G0704 PGR119G0750 PGR119G1412 PGR119G2541 PGR142G1683
